Peptidoglycan biosynthesis in Leuconostoc carnosum JB16

Class: Cell wall biogenesis. Proteins placed by automatic annotation (unreviewed entries).

Member: D-alanine--D-alanine ligase (EC 6.3.2.4). Genes: ddl (C270_06950, K0D8Q9)
  2 D-alanine + ATP = D-alanyl-D-alanine + ADP + phosphate + H(+) [RHEA:11224]
Member: UDP-N-acetylmuramate dehydrogenase (EC 1.3.1.98). Genes: murB (C270_02160, K0DCV1)
  UDP-N-acetyl-alpha-D-muramate + NADP(+) = UDP-N-acetyl-3-O-(1-carboxyvinyl)-alpha-D-glucosamine + NADPH + H(+) [RHEA:12248]
Member: glutamate racemase (EC 5.1.1.3). Genes: murI (C270_02535, K0D9C4)
  L-glutamate = D-glutamate [RHEA:12813]
Member: UDP-N-acetylmuramoyl-L-alanine--D-glutamate ligase (EC 6.3.2.9). Genes: murD (C270_05355, K0DAU8)
  UDP-N-acetyl-alpha-D-muramoyl-L-alanine + D-glutamate + ATP = UDP-N-acetyl-alpha-D-muramoyl-L-alanyl-D-glutamate + ADP + phosphate + H(+) [RHEA:16429]
Member: UDP-N-acetylglucosamine 1-carboxyvinyltransferase (EC 2.5.1.7). Genes: murA (C270_06215, K0DER1)
  phosphoenolpyruvate + UDP-N-acetyl-alpha-D-glucosamine = UDP-N-acetyl-3-O-(1-carboxyvinyl)-alpha-D-glucosamine + phosphate [RHEA:18681]
Member: phospho-N-acetylmuramoyl-pentapeptide-transferase (EC 2.7.8.13). Genes: mraY (C270_05360, K0DD73)
  UDP-N-acetyl-alpha-D-muramoyl-L-alanyl-gamma-D-glutamyl-L-lysyl-D-alanyl-D-alanine + di-trans,octa-cis-undecaprenyl phosphate = Mur2Ac(oyl-L-Ala-gamma-D-Glu-L-Lys-D-Ala-D-Ala)-di-trans,octa-cis-undecaprenyl diphosphate + UMP [RHEA:21920]
Member: undecaprenyldiphospho-muramoylpentapeptide beta-N-acetylglucosaminyltransferase (EC 2.4.1.227). Genes: murG (C270_05350, K0D7Q6)
  Mur2Ac(oyl-L-Ala-gamma-D-Glu-L-Lys-D-Ala-D-Ala)-di-trans,octa-cis-undecaprenyl diphosphate + UDP-N-acetyl-alpha-D-glucosamine = beta-D-GlcNAc-(1->4)-Mur2Ac(oyl-L-Ala-gamma-D-Glu-L-Lys-D-Ala-D-Ala)-di-trans,octa-cis-undecaprenyl diphosphate + UDP + H(+) [RHEA:23192]
Member: UDP-N-acetylmuramate--L-alanine ligase (EC 6.3.2.8). Genes: murC (C270_03035, K0D9K4)
  UDP-N-acetyl-alpha-D-muramate + L-alanine + ATP = UDP-N-acetyl-alpha-D-muramoyl-L-alanine + ADP + phosphate + H(+) [RHEA:23372]
Member: UDP-N-acetylmuramoyl-tripeptide--D-alanyl-D-alanine ligase (EC 6.3.2.10). Genes: murF (C270_06200, K0D888)
  D-alanyl-D-alanine + UDP-N-acetyl-alpha-D-muramoyl-L-alanyl-gamma-D-glutamyl-meso-2,6-diaminopimelate + ATP = UDP-N-acetyl-alpha-D-muramoyl-L-alanyl-gamma-D-glutamyl-meso-2,6-diaminopimeloyl-D-alanyl-D-alanine + ADP + phosphate + H(+) [RHEA:28374]
  UDP-N-acetyl-alpha-D-muramoyl-L-alanyl-gamma-D-glutamyl-L-lysine + D-alanyl-D-alanine + ATP = UDP-N-acetyl-alpha-D-muramoyl-L-alanyl-gamma-D-glutamyl-L-lysyl-D-alanyl-D-alanine + ADP + phosphate + H(+) [RHEA:16085]
Member: lipid II isoglutaminyl synthase (glutamine-hydrolyzing) (EC 6.3.5.13); glutaminase (EC 3.5.1.2). Genes: gatD (C270_01400, K0D5S3)
  beta-D-GlcNAc-(1->4)-Mur2Ac(oyl-L-Ala-gamma-D-Glu-L-Lys-D-Ala-D-Ala)-di-trans,octa-cis-undecaprenyl diphosphate + L-glutamine + ATP + H2O = beta-D-GlcNAc-(1->4)-Mur2Ac(oyl-L-Ala-D-isoglutaminyl-L-Lys-D-Ala-D-Ala)-di-trans,octa-cis-undecaprenyl diphosphate + L-glutamate + ADP + phosphate + H(+) [RHEA:57928]
  L-glutamine + H2O = L-glutamate + NH4(+) [RHEA:15889]
Member: lipid II isoglutaminyl synthase (glutamine-hydrolyzing) (EC 6.3.5.13). Genes: murT (C270_01405, K0D8Q4)
  beta-D-GlcNAc-(1->4)-Mur2Ac(oyl-L-Ala-gamma-D-Glu-L-Lys-D-Ala-D-Ala)-di-trans,octa-cis-undecaprenyl diphosphate + L-glutamine + ATP + H2O = beta-D-GlcNAc-(1->4)-Mur2Ac(oyl-L-Ala-D-isoglutaminyl-L-Lys-D-Ala-D-Ala)-di-trans,octa-cis-undecaprenyl diphosphate + L-glutamate + ADP + phosphate + H(+) [RHEA:57928]
  beta-D-GlcNAc-(1->4)-Mur2Ac(oyl-L-Ala-gamma-D-O-P-Glu-L-Lys-D-Ala-D-Ala)-di-trans,octa-cis-undecaprenyl diphosphate + NH4(+) = beta-D-GlcNAc-(1->4)-Mur2Ac(oyl-L-Ala-D-isoglutaminyl-L-Lys-D-Ala-D-Ala)-di-trans,octa-cis-undecaprenyl diphosphate + phosphate + H(+) [RHEA:57932]
  beta-D-GlcNAc-(1->4)-Mur2Ac(oyl-L-Ala-gamma-D-Glu-L-Lys-D-Ala-D-Ala)-di-trans,octa-cis-undecaprenyl diphosphate + ATP = beta-D-GlcNAc-(1->4)-Mur2Ac(oyl-L-Ala-gamma-D-O-P-Glu-L-Lys-D-Ala-D-Ala)-di-trans,octa-cis-undecaprenyl diphosphate + ADP [RHEA:59488]
Other members. Genes: C270_03400 (K0D9T2)
